Regulon: NLP7 targets
Species: Arabidopsis thaliana
Database: PlantRegMap
Transcription factor gene: AT4G24020

Targets with a motif in open or footprinted chromatin (236):
AT4G12010, AT3G61160, AT5G09240, AIRP2, AT1G54650, AT3G27150, AT4G27510, AT4G22820, AT2G20740, PHIP1, AT5G26010, AT1G10682, AT3G44690, AT5G63440, TPL, AT5G27930, HTH, AT2G39580, AT2G34355, LHT7, AT1G01840, AT4G14615, AAH, AT5G56075, AT2G33400,
ACO2, HDA18, AT1G03935, SQN, AT4G35500, AT5G15640, AT2G36330, PRS3, MYB4, AT4G02120, AT4G32600, AT3G51730, WRKY19, AT2G37580, MSL10, CNBT1, RPL9, EIL3, AT5G13470, AT2G13665, CP1, UPL1, AT1G30130, AT3G19990, RPL4,
PROT2, ITN1, AT3G28560, AT1G75400, AT5G54240, AT1G59740, AT1G33590, GSTU3, AT1G16700, SAB, MIR400, FHY3, AT2G21300, AT3G23040, RBL6, LGT8, AT5G08670, AT2G40860, AT3G28690, AT4G02620, AT2G27580, EMB25, AT1G32583, KUP6, AT1G08710,
PDE337, AT5G60670, SHY2, AT3G57020, AT1G25390, AT5G24890, AT1G09110, AT1G15810, AT1G71470, AT2G44735, AT1G33250, AT4G00165, FRS9, AT2G32170, AT3G53270, HTA2, AT3G45710, AT2G45910, AT2G47630, TPS7, SFGH, PSL4, AT1G54500, AT5G56350, AT4G05070,
ATU2AF65A, AGD5, AT1G10890, HAC5, AT5G38990, AT1G16650, PS1, TAP46, RABA2D, AT2G17190, GPDHC1, AT3G54680, AT1G49500, CYCA3;2, AT2G22088, AT1G09250, AT2G15900, HSFB2A, AT1G33700, CLC-E, GPX5, AT4G02630, FD3, AT5G14110, AT3G14170,
CAT3, AT5G37480, AT5G08690, UGT87A2, AT1G20180, AT1G56423, AT4G28780, AT1G25422, AT5G20290, HAE, AT2G36571, AT2G32970, AT4G23540, VND7, AT5G38850, NHX6, AT1G07310, AT2G34620, AT4G17010, SDE5, WRKY62, PSBW, AT5G64430, AT1G12760, AT3G27910,
PORA, BPS2, AT2G38840, AT1G42980, AT4G03298, AT4G03505, ARR7, AT1G22470, FED A, AT1G68680, BDG1, LETM1, PERK3, MLO6, RPT5B, AT4G04990, ROC7, AT5G51740, SCL1, AT2G44730, AT1G71460, MYB107, PP2-A3, IDH1, AT2G19240,
AT1G79630, NRPB11, AGL44, RIP4, AT3G04970, ALY1, AT1G02750, EMB1075, AT2G01260, AT3G15395, AT2G01810, AT1G25682, AT4G39550, AT5G15240, AT1G10865, AT1G57610, CYSA, ARF6, APG12B, AT4G02530, MTHSC70-2, AT2G20725, ABCC1, AT1G79100, AT3G58110,
AT1G53690, PDCB5, PPL1, DiT1, sks9, AT1G67910, MEE59, JAR1, AT4G09420, FaTA, AT2G35840, AT5G66250, RSZ22, ACBP3, GLY3, AT1G01073, AT2G35790, AT5G65500, SHB1, PyrD, PUP14, MEI1, AT2G34380, RFNR2, PRR5,
SDE3, scpl26, AT1G76728, AT1G53035, AT2G17060, AT5G54660, RD28, AT1G66430, AT1G02150, AT5G49015, AT3G52100
